Organism: Cenchrus purpureus
Source: MapMan bin assignment (PLAZA 5.0)

Genes assigned to this bin (3):
- GWHGAORA022273
- GWHGAORA022238
- GWHGAORA062334

MapMan bin: Lipid metabolism > sphingolipid biosynthesis > glycosylinositol phosphorylceramide (GIPC) biosynthesis > inositol phosphorylceramide glucuronosyltransferase (IPUT1)
Identifier: 5.4.14.2
Parent bin: Lipid metabolism > sphingolipid biosynthesis > glycosylinositol phosphorylceramide (GIPC) biosynthesis
